Nicotinate and nicotinamide metabolism - Paenibacillus hunanensis
KEGG pathway phk00760
Organism: Paenibacillus hunanensis (Prokaryotes > Bacteria > Bacilli > Paenibacillus)
Derived from the reference map by orthology, which does not show that the pathway is active here.
Class: Metabolism > Metabolism of cofactors and vitamins

NAD biosynthesis, aspartate => quinolinate => NAD (module M00115, complete in this genome)
1) L-Aspartate => Iminoaspartate. L-Aspartate + Oxygen <=> Iminoaspartate + Hydrogen peroxide (R00481, EC 1.4.3.16). Catalysed by L-aspartate oxidase: nadB (SK066_00255).
2) Iminoaspartate => Quinolinate. Quinolinate + 2 H2O + Orthophosphate <=> Iminoaspartate + Glycerone phosphate (R04292, EC 2.5.1.72). Catalysed by quinolinate synthase: nadA (SK066_00250).
3) Quinolinate => Nicotinate D-ribonucleotide. Nicotinate D-ribonucleotide + Diphosphate + CO2 <=> Quinolinate + 5-Phospho-alpha-D-ribose 1-diphosphate (R03348, EC 2.4.2.19). Catalysed by nicotinate-nucleotide pyrophosphorylase (carboxylating): nadC (SK066_00260).
4) Nicotinate D-ribonucleotide <=> Deamino-NAD+. ATP + Nicotinate D-ribonucleotide <=> Diphosphate + Deamino-NAD+ (R03005, EC 2.7.7.18). Catalysed by nicotinate-nucleotide adenylyltransferase: nadD (SK066_07380).
5) Deamino-NAD+ => NAD+. ATP + Deamino-NAD+ + Ammonia <=> AMP + Diphosphate + NAD+ (R00189, EC 6.3.1.5). Catalysed by NAD+ synthase: nadE (SK066_21000).

Further reactions
- Nicotinate D-ribonucleotide <=> Nicotinate. Nicotinate D-ribonucleotide + Diphosphate + ADP + Orthophosphate <=> Nicotinate + 5-Phospho-alpha-D-ribose 1-diphosphate + ATP + H2O + H+ (R01724, EC 6.3.4.21). Catalysed by nicotinate phosphoribosyltransferase: SK066_14155.
- Nicotinate D-ribonucleotide => Nicotinate D-ribonucleoside. Nicotinate D-ribonucleotide + H2O <=> Nicotinate D-ribonucleoside + Orthophosphate (R03346, EC 3.1.3.5). Catalysed by 5'-nucleotidase / UDP-sugar diphosphatase: SK066_17740.
- Nicotinate D-ribonucleoside <=> Nicotinate. Nicotinate D-ribonucleoside + Orthophosphate <=> Nicotinate + alpha-D-Ribose 1-phosphate + H+ (R02295, EC 2.4.2.1). Catalysed by purine-nucleoside phosphorylase: SK066_09060, SK066_23050; purine-nucleoside phosphorylase: deoD (SK066_06760).
- Nicotinamide D-ribonucleotide <=> NAD+. ATP + Nicotinamide D-ribonucleotide <=> Diphosphate + NAD+ (R00137, EC 2.7.7.18). Catalysed by nicotinate-nucleotide adenylyltransferase: nadD.
- NAD+ => NADP+. ATP + NAD+ <=> ADP + NADP+ (R00104, EC 2.7.1.23). Catalysed by NAD+ kinase: SK066_04920.
- NAD+ => Nicotinamide. NAD+ + Histone N6-acetyl-L-lysine + H2O <=> Nicotinamide + Histone-L-lysine + O-Acetyl-ADP-ribose + H+ (R10633, EC 2.3.1.286). Catalysed by NAD-dependent protein deacetylase/lipoamidase: SK066_06435.
- NAD+ => Nicotinamide. NAD+ + Protein N6-acetyl-L-lysine + H2O <=> Nicotinamide + Protein lysine + O-Acetyl-ADP-ribose + H+ (R10634, EC 2.3.1.286). Catalysed by NAD-dependent protein deacetylase/lipoamidase: SK066_06435.
- Nicotinamide D-ribonucleotide => Nicotinamide-beta-riboside. Nicotinamide D-ribonucleotide + H2O <=> Nicotinamide-beta-riboside + Orthophosphate (R02323, EC 3.1.3.5). Catalysed by 5'-nucleotidase / UDP-sugar diphosphatase: SK066_17740.
- Nicotinamide-beta-riboside <=> Nicotinamide. Nicotinamide-beta-riboside + Orthophosphate <=> Nicotinamide + alpha-D-Ribose 1-phosphate (R02294, EC 2.4.2.1). Catalysed by purine-nucleoside phosphorylase: SK066_09060, SK066_23050; purine-nucleoside phosphorylase: deoD.

Modules complete in this genome
- NAD biosynthesis, aspartate => quinolinate => NAD (M00115)
